L-kynurenine degradation in Gloeophyllum trabeum ATCC 11539

Class: Amino-acid degradation. Proteins placed by automatic annotation (unreviewed entries).

Sub-pathway: L-alanine and anthranilate from L-kynurenine
Step 1 of 1: kynureninase (EC 3.7.1.3). Genes: BNA5 (GLOTRDRAFT_114675, S7QFK3)
  3-hydroxy-L-kynurenine + H2O = 3-hydroxyanthranilate + L-alanine + H(+) [RHEA:25143]
  L-kynurenine + H2O = anthranilate + L-alanine + H(+) [RHEA:16813]
